Glycolysis in Seongchinamella sediminis

Class: Carbohydrate degradation. Proteins placed by automatic annotation (unreviewed entries).

Sub-pathway: D-glyceraldehyde 3-phosphate and glycerone phosphate from D-glucose
Step 2 of 4: glucose-6-phosphate isomerase (EC 5.3.1.9). Genes: pgi (DWB85_13380, A0A3L7DZ78)
  alpha-D-glucose 6-phosphate = beta-D-fructose 6-phosphate [RHEA:11816]
Step 3 of 4: diphosphate--fructose-6-phosphate 1-phosphotransferase (EC 2.7.1.90). Genes: pfp (DWB85_17465, A0A3L7DVB2)
  beta-D-fructose 6-phosphate + diphosphate = beta-D-fructose 1,6-bisphosphate + phosphate + H(+) [RHEA:13613]
Step 4 of 4: fructose-bisphosphate aldolase (EC 4.1.2.13). Genes: DWB85_15380 (A0A3L7DV00)
  beta-D-fructose 1,6-bisphosphate = D-glyceraldehyde 3-phosphate + dihydroxyacetone phosphate [RHEA:14729]

Sub-pathway: D-glyceraldehyde 3-phosphate from glycerone phosphate
Step 1 of 1: triose-phosphate isomerase (EC 5.3.1.1). Genes: tpiA (DWB85_16560, A0A3L7DWK2)
  D-glyceraldehyde 3-phosphate = dihydroxyacetone phosphate [RHEA:18585]

Sub-pathway: pyruvate from D-glyceraldehyde 3-phosphate
Step 2 of 5: phosphoglycerate kinase (EC 2.7.2.3). Genes: pgk (DWB85_15375, A0A3L7DY83)
  (2R)-3-phosphoglycerate + ATP = (2R)-3-phospho-glyceroyl phosphate + ADP [RHEA:14801]
Step 3 of 5: phosphoglycerate mutase (2,3-diphosphoglycerate-dependent) (EC 5.4.2.11); phosphoglycerate mutase (2,3-diphosphoglycerate-independent) (EC 5.4.2.12). Genes: gpmI (DWB85_02990, A0A3L7E4L0)
  (2R)-2-phosphoglycerate = (2R)-3-phosphoglycerate [RHEA:15901]
Step 4 of 5: phosphopyruvate hydratase (EC 4.2.1.11). Genes: eno (DWB85_04790, A0A3L7DYU3)
  (2R)-2-phosphoglycerate = phosphoenolpyruvate + H2O [RHEA:10164]
Step 5 of 5: pyruvate kinase (EC 2.7.1.40). Genes: pyk (DWB85_02535, A0A3L7E4K4)
  pyruvate + ATP = phosphoenolpyruvate + ADP + H(+) [RHEA:18157]
